4-aminobenzoate biosynthesis I

Organism: Brachypodium distachyon
Source: BrachypodiumCyc table of 20230103 (computationally predicted pathway/genome database)

Steps:
1. chorismate + L-glutamine => 4-amino-4-deoxychorismate + L-glutamate (EC 2.6.1.85; PABASYN-RXN)
   enzyme: 4-amino-4-deoxychorismate synthase, encoded by Bradi1g34070
2. 4-amino-4-deoxychorismate => H+ + 4-aminobenzoate + pyruvate (EC 4.1.3.38; ADCLY-RXN)
   enzyme: aminodeoxychorismate lyase, encoded by Bradi2g08250, Bradi3g10127

Genes (3): Bradi1g34070, Bradi2g08250, Bradi3g10127

Identifier: PWY-6543
Synonyms: pABA biosynthesis I; plastidial PABA biosynthesis; PABA biosynthesis in plastids; p-aminobenzoate biosynthesis I
Pathway class: 4-Aminobenzoate Biosynthesis
Linked pathways: 4-aminobenzoate -> tetrahydrofolate biosynthesis I
Evidence in the reference record: experimental

Summary (from the reference record of this pathway):
4-Aminobenzoate is an important metabolic intermediate, leading to the biosynthesis of various products such as folates, ubiquinone (in eukaryotes), and various bacterial antibiotics (e.g.. candicidin). 4-Aminobenzoate is produced from chorismate in two steps. In the first step EC 2.6.1.85, aminodeoxychorismate synthase, synthesizes 4-amino-4-deoxychorismate from chorismate and L-glutamine. The enzyme is composed from two subunit, PabA and PabB (in some organisms they are fused together into a bifunctional protein). PabA functions as a glutaminase, but only when in complex with PabB. PabB is an aminodeoxychorismate synthase that utilizes chorismate, and the nacent ammonia derived from glutamine hydrolysis by PabA, as substrates. In the absence of PabA, PabB can utilize added ammonia (at a reduced rate) to aminate chorismate and produce 4-amino-4-deoxychorismate [PMID 1637823, 2251281]. In the second step EC 4.1.3.38, aminodeoxychorismate lyase (PabC), forms the final product. The reaction involves the elimination of pyruvate from 4-amino-4-deoxychorismate with concomitant aromatization of the cyclohexadiene ring. The enzyme is classified as an α,β-lyase of the fold-type IV family, and requires pyridoxal 5'-phosphate for activity [PMID 11011151].
